serotonin and melatonin biosynthesis

Organism: Amaranthus hypochondriacus
Source: AhypochondriacusCyc enzyme list, placed on PMN pathways by enzyme name (computationally predicted pathway/genome database)

Identifier: PWY-6030
Pathway class: Hormone, Neurotransmitter, and Signaling Molecule Biosynthesis
Evidence in the reference record: computational

Summary (from the reference record of this pathway):
Background Serotonin and melatonin are both derived from the amino acid L-tryptophan. Serotonin is a monoamine neurotransmitter found in the CNS and gut. In the CNS, it is causally involved in the regulation of mood, sleep, appetite, memory and learning [PMID 16615082]. Modulation of serotonin at synapses is the modus operandi of several classes of antidepressants. Serotonin in the periphery is expressed in the enterochromaffin cells of the gastrointestinal tract and regulates gut motility. Released from the enterochromaffin cells, it is taken up by platelets and plays a role in primary homeostasis and cell mediated immune responses [PMID 19630576]. Circulating serotonin derived from peripheral tissues is primarily metabolized in the liver to 5-hydroxyindole acetate, which is excreted in the urine, see serotonin degradation. Melatonin is a hormone regulating a number of different physiological functions including sleep induction, circadian rhythm, oxidative stress and immune response [PMID 9674691]. It is synthesized nocturnally in the pineal gland [PMID 20478436]. About this Pathway The biosynthesis of serotonin and melatonin utilize some common reactions starting from L-tryptophan. Tryptophan hydroxylase catalyzes the rate-limiting step of serotonin biosynthesis, the oxidation of L-tryptophan to 5-hydroxy-L-tryptophan [PMID 12379098]. The reaction, which occurs in the presence of molecular oxygen, requires tetrahydrobiopterin as a cofactor. Aromatic L-amino-acid decarboxylase is a pyridoxal 5-phosphate (PLP)-dependent enzyme that catalyzes the decarboxylation of 5-hydroxy-L-tryptophan to the indoleamine serotonin [PMID 1540578]. Serotonin N-acetyltransferase catalyzes the N-acetylation of serotonin to N-acetylserotonin, the rate-limiting step in melatonin synthesis. It is this enzyme which controls the circadian rhythm of melatonin production by the pineal gland. In all vertebrates, enzyme activity is highest at night time and activity decreases very rapidly upon exposure to light [PMID 9238858]. Rhythms in the mammalian pineal gland are set by afferent information derived from the endogenous clock in the hypothalamic suprachiasmatic nucleus (SCN). Acetylserotonin O-methyltransferase is the last enzyme of the melatonin biosynthesis pathway, catalyzing the transfer of a methyl group from S-adenosyl-L-methionine onto N-acetyl-serotonin, to produce melatonin. Melatonin levels are under strong genetic influence and have heterogeneous expression among individuals [PMID 21517957]. Abnormal melatonin synthesis has been reported as a risk factor for a variety of medical conditions, such as diabetes and psychiatric disorders [PMID 18516223].

Reactions in order:
1. (6R)-L-erythro-5,6,7,8-tetrahydrobiopterin + L-tryptophan + dioxygen => 5-hydroxy-L-tryptophan + 4a-hydroxy-L-erythro-5,6,7,8-tetrahydrobiopterin (EC 1.14.16.4; TRYPTOPHAN-5-MONOOXYGENASE-RXN)
   no enzyme is linked to this step in the database
2. 5-hydroxy-L-tryptophan + H+ => serotonin + CO2 (EC 4.1.1.28; RXN3DJ-170)
   enzyme: 5-hydroxy-L-tryptophan decarboxylase, encoded by AH001273, AH007804
3. acetyl-CoA + serotonin => H+ + coenzyme A + N-acetyl-serotonin (EC 2.3.1.87; RXN3DJ-35528)
   no enzyme is linked to this step in the database
4. S-adenosyl-L-methionine + N-acetyl-serotonin => H+ + S-adenosyl-L-homocysteine + melatonin (EC 2.1.1.4; ACETYLSEROTONIN-O-METHYLTRANSFERASE-RXN)
   enzyme: hydroxyindole O-methyltransferase, encoded by AH000780

Genes (3): AH001273, AH007804, AH000780
